Tricarboxylic acid cycle in Candidatus Profftella armatura (Diaphorina cf. continua)

Class: Carbohydrate metabolism. Proteins placed by automatic annotation (unreviewed entries).

Sub-pathway: isocitrate from oxaloacetate
Step 1 of 2: citrate synthase (unknown stereospecificity) (EC 2.3.3.16); citrate (Si)-synthase (EC 2.3.3.1). Genes: gltA (PADco_0790, A0A7R6VYR4)
  oxaloacetate + acetyl-CoA + H2O = citrate + CoA + H(+) [RHEA:16845]
Step 2 of 2: aconitate hydratase (EC 4.2.1.3). Genes: acnA (PADco_0730, A0A7R6VYK6)
  citrate = D-threo-isocitrate [RHEA:10336]

Sub-pathway: succinate from succinyl-CoA (ligase route)
Step 1 of 1: succinate--CoA ligase (ADP-forming) (EC 6.2.1.5); succinate--CoA ligase (GDP-forming) (EC 6.2.1.4). Genes: sucC (PADco_3420, A0A7R6VYZ4), sucD (PADco_3410, A0A7R6VZ75)
  succinate + ATP + CoA = succinyl-CoA + ADP + phosphate [RHEA:17661]
  GTP + succinate + CoA = succinyl-CoA + GDP + phosphate [RHEA:22120]

Sub-pathway: fumarate from succinate (eukaryal route)
Step 1 of 1: succinate dehydrogenase (EC 1.3.5.1). Genes: sdhA (PADco_0770, A0A7R6W0D4)
  a quinone + succinate = fumarate + a quinol [RHEA:40523]

Not placed at a step:
Other members. Genes: sdhD (PADco_0760, A0A7R6VZJ3)
